Protein modification > glycosylation > N-linked glycosylation > DPMS dolichol-phosphate-mannose synthase complex > catalytic component DPMS1
Glycine max, MapMan bin assignment (PLAZA 5.0)

Identifier: 18.1.1.2.1
Parent bin: Protein modification > glycosylation > N-linked glycosylation > DPMS dolichol-phosphate-mannose synthase complex

Genes assigned to this bin (2):
- LOC100500321 (putative dolichol phosphate mannase synthase)
- LOC100802117 (dolichol-phosphate mannosyltransferase subunit 1)
